# Glycosphingolipid biosynthesis - globo and isoglobo series - Thermothielavioides terrestris
KEGG pathway ttt00603
Organism: Thermothielavioides terrestris (Eukaryotes > Fungi > Ascomycetes > Sordariomycetes)
The steps and any description are KEGG's general ones. This genome's genes are matched to them by orthology.
Class: Metabolism > Glycan biosynthesis and metabolism

Reactions
* Globotriaosylceramide => Lactosylceramide. H2O + Globotriaosylceramide <=> D-Galactose + Lactosylceramide (R05961, EC 3.2.1.22). Catalysed by alpha-galactosidase: THITE_2124844.
* Globoside => Globotriaosylceramide. H2O + Globoside <=> N-Acetyl-D-galactosamine + Globotriaosylceramide (R05963, EC 3.2.1.52). Catalysed by hexosaminidase: THITE_2121574.
